AMP biosynthesis via salvage pathway in Pseudoalteromonas piratica

Class: Purine metabolism. Proteins placed by automatic annotation (unreviewed entries).

Sub-pathway: AMP from ADP
Step 1 of 1: adenylate kinase (EC 2.7.4.3). Genes: adk (OM33_12065, A0A0A7EIA5)
  AMP + ATP = 2 ADP [RHEA:12973]

Sub-pathway: AMP from adenine
Step 1 of 1: adenine phosphoribosyltransferase (EC 2.4.2.7). Genes: apt (OM33_12600, A0A0A7EII0)
  AMP + diphosphate = 5-phospho-alpha-D-ribose 1-diphosphate + adenine [RHEA:16609]
